Organism: Pseudomonas alkylphenolica. Proteins placed by automatic annotation (unreviewed entries).

Member: D-glycero-beta-D-manno-heptose-7-phosphate kinase (EC 2.7.1.167); D-glycero-beta-D-manno-heptose 1-phosphate adenylyltransferase (EC 2.7.7.70). Genes: hldE (GPJ81_23835, A0A6I6GYC7)
  D-glycero-beta-D-manno-heptose 7-phosphate + ATP = D-glycero-beta-D-manno-heptose 1,7-bisphosphate + ADP + H(+) [RHEA:27473]
  D-glycero-beta-D-manno-heptose 1-phosphate + ATP + H(+) = ADP-D-glycero-beta-D-manno-heptose + diphosphate [RHEA:27465]
Member: lipid IVA 3-deoxy-D-manno-octulosonic acid transferase (EC 2.4.99.12). Genes: GPJ81_23805 (A0A6I6H5W8)
  lipid IVA (E. coli) + CMP-3-deoxy-beta-D-manno-octulosonate = alpha-Kdo-(2->6)-lipid IVA (E. coli) + CMP + H(+) [RHEA:28066]
Other members. Genes: rfaP (GPJ81_02600, A0A6I6H936)

Pathway: LPS core biosynthesis (bacterial outer membrane biogenesis) in Pseudomonas alkylphenolica.
